Pyridoxine 5'-phosphate biosynthesis in Steinernema glaseri

Class: Cofactor biosynthesis. Proteins placed by automatic annotation (unreviewed entries).

Sub-pathway: pyridoxine 5'-phosphate from D-erythrose 4-phosphate
Step 3 of 5: phosphoserine transaminase (EC 2.6.1.52). Genes: A0A1I7Z849, A0A1I8AHK5
  O-phospho-L-serine + 2-oxoglutarate = 3-phosphooxypyruvate + L-glutamate [RHEA:14329]
Step 3 of 5: phosphoserine transaminase (EC 2.6.1.52). Genes: A0A1I7Z2I7
  4-(phosphooxy)-L-threonine + 2-oxoglutarate = (R)-3-hydroxy-2-oxo-4-phosphooxybutanoate + L-glutamate [RHEA:16573]
  O-phospho-L-serine + 2-oxoglutarate = 3-phosphooxypyruvate + L-glutamate [RHEA:14329]
